A KEGG organism pathway
Organism: Leptopilina boulardi (Eukaryotes > Animals > Insects > Hymenoptera)
Projected from a reference pathway through KEGG orthologs, so not all of it need apply to this organism.
Only part of this genome's gene assignments is listed here.

Interactions and regulation (reference wiring, genes placed by orthology)
127280645 [INS] activates InR-2.
Ras85D activates Pi3K92E/Pi3K21B.
Pi3K92E/Pi3K21B activates Phosphatidylinositol-3,4,5-trisphosphate.
Phosphatidylinositol-3,4,5-trisphosphate activates Akt.
Akt activates Adcy2/Ac3.
Akt inhibits foxo by phosphorylation.
Akt activates Tor/raptor by phosphorylation.
Akt indirectly activates AMPKalpha/alc/SNF4Agamma.
Adcy2/Ac3 activates 3',5'-Cyclic AMP.
3',5'-Cyclic AMP activates Pka-C1/127277729 [PKA].
Pka-C1/127277729 [PKA] inhibits foxo by phosphorylation.
foxo induces expression of Sod2, Cat/127291048 [katE] and Atg5.
AMPKalpha/alc/SNF4Agamma inhibits Tor/raptor.
Tor/raptor activates S6k/127290636 [RPS6KB] by phosphorylation.
foxo induces expression of Sod2/Sod1/127279005 [SOD1] and Hsc70-4 group (Hsc70-4, 127286650 [HSPA1_6_8], 127286651 [HSPA1_6_8], 127286652 [HSPA1_6_8], 127288213 [HSPA1_6_8], 127289784 [CRYAB]).
Sirt1 activates foxo.
HDAC1/127286693 [HDAC1_2] indirectly inhibits Sirt1.
InR-2 activates Pi3K92E.
Pi3K92E activates Phosphatidylinositol-3,4,5-trisphosphate.
S6k/127290636 [RPS6KB] inhibits 127277288 [FOXA2].
127277288 [FOXA2] induces expression of Sod2 and Cat/127291048 [katE].

Genes
Pi3K92E (127279254): phosphatidylinositol-4,5-bisphosphate 3-kinase catalytic subunit alpha/beta/delta [K00922; EC 2.7.1.153]
Pi3K21B (127288195): phosphoinositide-3-kinase regulatory subunit alpha/beta/delta [K02649]
Hsc70-4 (127284176): heat shock 70 kDa protein cognate 4 [K03283]
127286650: heat shock protein 70 B2-like [K03283]
127286651: heat shock protein 70 B2-like [K03283]
127286652: heat shock protein 70 B2-like [K03283]
127288213: heat shock 70 kDa protein cognate 4-like [K03283]
127287988: ATP-dependent Clp protease ATP-binding subunit ClpB [K03695]
Cat (127288271): catalase-like [K03781; EC 1.11.1.6]
127291048: catalase-like [K03781; EC 1.11.1.6]
127277729: cAMP-dependent protein kinase catalytic subunit 1-like [K04345; EC 2.7.11.11]
Pka-C1 (127278505): cAMP-dependent protein kinase catalytic subunit 1 [K04345; EC 2.7.11.11]
Akt (127283753): RAC-gamma serine/threonine-protein kinase [K04456; EC 2.7.11.1]
127280645: insulin [K04526]
InR-2 (127282065): insulin-like receptor [K04527; EC 2.7.10.1]
Sod2 (127284256): superoxide dismutase, Fe-Mn family [K04564; EC 1.15.1.1]
127279005: superoxide dismutase [Cu-Zn]-like [K04565; EC 1.15.1.1]
Sod1 (127286886): superoxide dismutase [Cu-Zn] [K04565; EC 1.15.1.1]
S6k (127281019): ribosomal protein S6 kinase beta-1 [K04688; EC 2.7.11.1]
127290636: ribosomal protein S6 kinase beta-1-like [K04688; EC 2.7.11.1]
127280644: uncharacterized protein LOC127280644 [K05459]
HDAC1 (127286119): histone deacetylase HDAC1 [K06067; EC 3.5.1.98]
127286693: histone deacetylase HDAC1-like [K06067; EC 3.5.1.98]
AMPKalpha (127289619): 5'-AMP-activated protein kinase catalytic subunit alpha-2 isoform X1 [K07198; EC 2.7.11.31]
alc (127278408): 5'-AMP-activated protein kinase, regulatory beta subunit [K07199]
SNF4Agamma (127284419): dentin sialophosphoprotein isoform X1 [K07200]
Tor (127290534): serine/threonine-protein kinase mTOR isoform X1 [K07203; EC 2.7.11.1]
raptor (127288023): regulatory associated protein of mTOR [K07204]
Ras85D (127288652): ras-like protein 1 [K07827]
127277288: silk gland factor 1-like [K08035]
Adcy2 (127279196): adenylate cyclase 2 [K08042; EC 4.6.1.1]
Ac3 (127276842): adenylate cyclase 3 [K08043; EC 4.6.1.1]
Atg5 (127285103): autophagy-related protein 5 [K08339]
foxo (127281795): forkhead box protein O-like [K09408]
127289784: protein lethal(2)essential for life-like [K09542]
Sirt1 (127284001): NAD-dependent protein deacetylase sirtuin-1 isoform X1 [K11411; EC 2.3.1.286]

The pathway described above: Longevity regulating pathway - multiple species - Leptopilina boulardi
KEGG pathway lbd04213
Class: Organismal Systems > Aging
